Phospholipid metabolism in Swingsia samuiensis

Class: Lipid metabolism. Proteins placed by automatic annotation (unreviewed entries).

Member: acyl phosphate:glycerol-3-phosphate acyltransferase (EC 2.3.1.275). Genes: plsY (E3D00_03510, A0A4Y6UJT0)
  an acyl phosphate + sn-glycerol 3-phosphate = a 1-acyl-sn-glycero-3-phosphate + phosphate [RHEA:34075]
Member: phosphate acyltransferase (EC 2.3.1.274). Genes: plsX (E3D00_00575, A0A4Y6UFC4)
  a fatty acyl-[ACP] + phosphate = an acyl phosphate + holo-[ACP] [RHEA:42292]
